Aromatic Compounds Degradation, B Ketoadipate pathway in Nocardia jiangxiensis NBRC 101359
Subsystem of EMBL GEMs Nocardia jiangxiensis NBRC 101359, a genome-scale metabolic model of Nocardia jiangxiensis NBRC 101359. It holds 23 reactions and 21 genes.
The model file names no subsystems; reactions are grouped by the subsystem or pathway that their identifiers have in BiGG, VMH, KEGG or MetaCyc, so a group may be only a fragment of its pathway.

- ATP + CoA + Trans 4 Hydroxycinnamate => AMP + Diphosphate + P coumaroyl CoA C30H38N7O18P3S1 in the cytosol. 4-Coumarate:Coa Ligase (AMP-Forming) (EC 6.2.1.12), no gene assigned.
- H2O + P coumaroyl CoA C30H38N7O18P3S1 => Acetyl-CoA + 4-Hydroxybenzaldehyde in the cytosol. Enoyl CoA hydratasealdolase, encoded by WP_040825131.1.
- 4-Hydroxybenzoate + H+ + NADPH + O2 => H2O + NADP+ + 3,4-Dihydroxybenzoate in the cytosol. 4 hydroxybenzoate NADPHoxygen oxidoreductase  3 hydroxylating (EC 1.14.13.33), encoded by WP_083896264.1.
- O2 + 3,4-Dihydroxybenzoate => 2 H+ + Cis,cis-Butadiene-1,2,4-tricarboxylate in the cytosol. Protocatechuate 3 4 dioxygenase (EC 1.13.11.3), encoded by WP_040831921.1 and WP_051193338.1.
- H+ + Cis,cis-Butadiene-1,2,4-tricarboxylate => 4-Carboxymuconolactone in the cytosol. MUCCY kt (EC 5.5.1.2), encoded by WP_040823988.1.
- H+ + 4-Carboxymuconolactone => CO2 + 5-Oxo-4,5-dihydrofuran-2-acetate in the cytosol. 4CMLCL kt (EC 4.1.1.44), encoded by WP_040825333.1.
- Mucolactone <=> 5-Oxo-4,5-dihydrofuran-2-acetate in the cytosol. Mucolactone isomerase (EC 5.3.3.4), encoded by WP_040826104.1.
- H2O + 5-Oxo-4,5-dihydrofuran-2-acetate => H+ + 3-Oxoadipate in the cytosol. 3-oxoadipate enol-lactone hydrolase (EC 3.1.1.24), encoded by WP_040831923.1.
- Succinyl-CoA + 3-Oxoadipate => 3-Oxoadipyl-CoA + Succinate in the cytosol. 3-oxoadipate CoA-transferase (EC 2.8.3.6), no gene assigned.
- H+ + NADH + O2 + Benzoate => NAD+ + Cis-1,2-Dihydroxycyclohexa-3,5-diene-1-carboxylate in the cytosol. Benzoate 1,2-dioxygenase (EC 1.14.12.10), encoded by (WP_040826108.1 and WP_040826109.1) or (WP_040826107.1 and WP_040826108.1 and WP_040826109.1).
- NAD+ + Cis-1,2-Dihydroxycyclohexa-3,5-diene-1-carboxylate => CO2 + NADH + Catechol in the cytosol. 1,2-dihydrodihydroxybenzoate dehydrogenase (EC 1.3.1.25), encoded by WP_040832048.1.
- O2 + Catechol => 2 H+ + Cis,cis-Muconate in the cytosol. Catechol 1,2-dioxygenase; (EC 1.13.11.1), encoded by WP_040826105.1 or WP_051193540.1.
- H+ + Cis,cis-Muconate <=> Mucolactone in the cytosol. Muconate cycloisomerase (EC 5.5.1.1), encoded by WP_040826106.1 or WP_040829726.1.
- ATP + CoA + 3,4-Dihydroxy-trans-cinnamate => AMP + Diphosphate + Caffeoyl-CoA in the cytosol. Feruloyl coenzyme A synthetase  AMP forming (EC 6.2.1.12), no gene assigned.
- H2O + Caffeoyl-CoA => Acetyl-CoA + 3,4-dihydroxybenzaldehyde in the cytosol. Enoyl CoA hydratasealdolase, encoded by WP_040825131.1.
- H2O + NAD+ + 3,4-dihydroxybenzaldehyde => 2 H+ + NADH + 3,4-Dihydroxybenzoate in the cytosol. VNDH 3, encoded by WP_040825216.1.
- NAD+ + Coniferol => H+ + NADH + Coniferyl aldehyde in the cytosol. Coniferyl alcohol dehydrogenase, no gene assigned.
- H2O + NAD+ + Coniferyl aldehyde => 2 H+ + NADH + Ferulate in the cytosol. Coniferyl aldehyde dehydrogenase (EC 1.2.1.68), encoded by WP_051193063.1.
- ATP + CoA + Ferulate => AMP + Diphosphate + Feruloyl-CoA in the cytosol. Feruloyl coenzyme A synthetase  AMP forming (EC 6.2.1.34), no gene assigned.
- H2O + Feruloyl-CoA => Acetyl-CoA + Vanillin in the cytosol. Enoyl coa hydratasealdolase (EC 4.1.2.41), encoded by WP_040825131.1.
- H2O + NAD+ + Vanillin => 2 H+ + NADH + Vanillate in the cytosol. VanillinNAD oxidoreductase (EC 1.2.1.67), encoded by WP_040825216.1.
- H+ + NADH + O2 + Vanillate => Formaldehyde + H2O + NAD+ + 3,4-Dihydroxybenzoate in the cytosol. Vanillateoxygen oxidoreductase  demethylating (EC 1.14.13.82), encoded by WP_040825969.1 and WP_040832034.1.
- 3-Dehydroshikimate => H2O + 3,4-Dihydroxybenzoate in the cytosol. Dehydroshikimate dehydratase (EC 4.2.1.118), encoded by WP_040831926.1.

Genes: WP_040825333.1, WP_083896264.1, WP_040826108.1, WP_040826109.1, WP_040826107.1, WP_040832048.1, WP_040825131.1, WP_040826105.1, WP_051193540.1, WP_051193063.1, WP_040831926.1, WP_040826106.1, WP_040829726.1, WP_040823988.1, WP_040826104.1, WP_040831923.1, WP_040831921.1, WP_051193338.1, WP_040825216.1, WP_040825969.1, WP_040832034.1